Mureine biosynthesis in Brochothrix thermosphacta BI

Genome GCF_002381265.1 (Bacilli); 11 of 11 orthologous groups present.

- MurA, UDP-N-acetylglucosamine enolpyruvyl transferase (COG0766; EC 2.5.1.7): CNY62_RS06830 (WP_029090891.1, 422 aa), CNY62_RS06925 (WP_029090872.1, 433 aa)
- MurB, UDP-N-acetylmuramate dehydrogenase (COG0812; 1.3.1.98): CNY62_RS12385 (WP_069125903.1, 307 aa)
- MurC, UDP-N-acetylmuramate-alanine ligase (COG0773; EC 6.3.2.8): CNY62_RS10195 (WP_029091262.1, 435 aa)
- MurD, UDP-N-acetylmuramoylalanine-D-glutamate ligase (COG0771; EC 6.3.2.9): CNY62_RS02190 (WP_029092339.1, 450 aa)
- MurE, UDP-N-acetylmuramyl tripeptide synthase (COG0769; EC 6.3.2.13): CNY62_RS02200 (WP_069125693.1, 488 aa), CNY62_RS10570 (WP_069120032.1, 448 aa)
- MurF, UDP-N-acetylmuramyl pentapeptide synthase (COG0770; EC 6.3.2.10): CNY62_RS09335 (WP_069126279.1, 454 aa)
- Rfe, UDP-N-acetylmuramyl pentapeptide phosphotransferase/UDP-N-acetylglucosamine-1-phosphate transferase (COG0472; EC 2.7.8.13): CNY62_RS02195 (WP_029092340.1, 324 aa), CNY62_RS06950 (WP_051535946.1, 360 aa)
- MurG, UDP-N-acetylglucosamine:LPS N-acetylglucosamine transferase (COG0707; EC 2.4.1.227): CNY62_RS02185 (WP_069118792.1, 363 aa)
- MurI, Glutamate racemase (COG0796; EC 5.1.1.3): CNY62_RS01575 (WP_029092231.1, 269 aa)
- DdlA, D-alanine-D-alanine ligase (COG1181; EC 6.3.2.4): CNY62_RS08655 (WP_029090664.1, 369 aa)
- Alr, Alanine racemase (COG0787; EC 5.1.1.1): CNY62_RS09360 (WP_069126274.1, 371 aa)
